Pathway: Lipoic acid metabolism - Hyphomicrobium sp. MC1
KEGG pathway hmc00785
Organism: Hyphomicrobium sp. MC1 (Prokaryotes > Bacteria > Alphaproteobacteria > Hyphomicrobium)
The steps and any description are KEGG's general ones. This genome's genes are matched to them by orthology.
Class: Metabolism > Metabolism of cofactors and vitamins

Pyruvate oxidation, pyruvate => acetyl-CoA (module M00307, complete in this genome)
(1) Pyruvate + Thiamin diphosphate => 2-(alpha-Hydroxyethyl)thiamine diphosphate. Pyruvate + Thiamin diphosphate <=> 2-(alpha-Hydroxyethyl)thiamine diphosphate + CO2 (R00014, EC 1.2.4.1). Catalysed by pyruvate dehydrogenase E1 component: aceE (HYPMC_0536).
(2) 2-(alpha-Hydroxyethyl)thiamine diphosphate + Enzyme N6-(lipoyl)lysine <=> [Dihydrolipoyllysine-residue acetyltransferase] S-acetyldihydrolipoyllysine + Thiamin diphosphate (R03270, EC 1.2.4.1). Catalysed by pyruvate dehydrogenase E1 component: aceE.
(3) [Dihydrolipoyllysine-residue acetyltransferase] S-acetyldihydrolipoyllysine => Acetyl-CoA + Enzyme N6-(dihydrolipoyl)lysine. Acetyl-CoA + Enzyme N6-(dihydrolipoyl)lysine <=> CoA + [Dihydrolipoyllysine-residue acetyltransferase] S-acetyldihydrolipoyllysine (R02569, EC 2.3.1.12). Catalysed by pyruvate dehydrogenase E2 component (dihydrolipoyllysine-residue acetyltransferase): pdhB (HYPMC_0537).
- Alternative to steps 1-3: Pyruvate => Acetyl-CoA. Pyruvate + CoA + NAD+ <=> Acetyl-CoA + CO2 + NADH + H+ (R00209, EC 1.2.1.104). Catalysed by pyruvate dehydrogenase E1 component: aceE; dihydrolipoyl dehydrogenase: lpdA (HYPMC_0538), lpd (HYPMC_4522); pyruvate dehydrogenase E2 component (dihydrolipoyllysine-residue acetyltransferase): pdhB.
(4) Enzyme N6-(dihydrolipoyl)lysine <=> Enzyme N6-(lipoyl)lysine. Enzyme N6-(dihydrolipoyl)lysine + NAD+ <=> Enzyme N6-(lipoyl)lysine + NADH + H+ (R07618, EC 1.8.1.4). Catalysed by dihydrolipoyl dehydrogenase: lpdA, lpd.

Lipoic acid biosynthesis, plants and bacteria, octanoyl-ACP => dihydrolipoyl-E2/H (module M00881, complete in this genome)
(1) Octanoyl-[acp] => [Lipoyl-carrier protein E2]-N6-octanoyl-L-lysine. Octanoyl-[acp] + Lipoyl-carrier protein E2 <=> [Lipoyl-carrier protein E2]-N6-octanoyl-L-lysine + Acyl-carrier protein (R12427, EC 2.3.1.181). Catalysed by lipoyl(octanoyl) transferase: lipB (HYPMC_1187).
(2) [Lipoyl-carrier protein E2]-N6-octanoyl-L-lysine => Enzyme N6-(dihydrolipoyl)lysine. [Lipoyl-carrier protein E2]-N6-octanoyl-L-lysine + [Fe-S] cluster scaffold protein carrying a [4Fe-4S]2+ cluster + 2 S-Adenosyl-L-methionine + 2 Reduced [2Fe-2S] ferredoxin + 8 H+ <=> Enzyme N6-(dihydrolipoyl)lysine + [Fe-S] cluster scaffold protein + 2 Hydrogen sulfide + 4 Fe2+ + 2 L-Methionine + 2 5'-Deoxyadenosine + 2 Oxidized [2Fe-2S] ferredoxin (R12423, EC 2.8.1.8). Catalysed by lipoyl synthase: lipA (HYPMC_0723).
(3) From the substrate of step 1: Octanoyl-[acp] => [Glycine cleavage system H]-N6-octanoyl-L-lysine. Octanoyl-[acp] + Glycine cleavage system H <=> [Glycine cleavage system H]-N6-octanoyl-L-lysine + Acyl-carrier protein (R12428, EC 2.3.1.181). Catalysed by lipoyl(octanoyl) transferase: lipB.
(4) [Glycine cleavage system H]-N6-octanoyl-L-lysine => Dihydrolipoylprotein. [Glycine cleavage system H]-N6-octanoyl-L-lysine + [Fe-S] cluster scaffold protein carrying a [4Fe-4S]2+ cluster + 2 S-Adenosyl-L-methionine + 2 Reduced [2Fe-2S] ferredoxin + 8 H+ <=> Dihydrolipoylprotein + [Fe-S] cluster scaffold protein + 2 Hydrogen sulfide + 4 Fe2+ + 2 L-Methionine + 2 5'-Deoxyadenosine + 2 Oxidized [2Fe-2S] ferredoxin (R12424, EC 2.8.1.8). Catalysed by lipoyl synthase: lipA.

Glycine cleavage system (module M00621, partly present)
(1) Glycine + Lipoylprotein => [Protein]-S8-aminomethyldihydrolipoyllysine + CO2. Reaction R03425. No gene is listed for this step.
(2) [Protein]-S8-aminomethyldihydrolipoyllysine + Tetrahydrofolate <=> Dihydrolipoylprotein + 5,10-Methylenetetrahydrofolate + Ammonia (R04125, EC 2.1.2.10). Catalysed by glycine cleavage system T protein (aminomethyltransferase): HYPMC_2734, HYPMC_2736.
(3) Dihydrolipoylprotein <=> Lipoylprotein. Dihydrolipoylprotein + NAD+ <=> Lipoylprotein + NADH + H+ (R03815, EC 1.8.1.4). Catalysed by dihydrolipoyl dehydrogenase: lpdA, lpd.
(4) From the substrate of step 2: Glycine + Tetrahydrofolate => Ammonia + 5,10-Methylenetetrahydrofolate. Glycine + Tetrahydrofolate + NAD+ <=> 5,10-Methylenetetrahydrofolate + Ammonia + CO2 + NADH + H+ (R01221, EC 1.4.1.27). Catalysed by dihydrolipoyl dehydrogenase: lpdA, lpd; glycine cleavage system T protein (aminomethyltransferase): HYPMC_2734, HYPMC_2736; glycine cleavage system H protein: HYPMC_2236.

Further reactions
- 2-Oxoglutarate + Thiamin diphosphate => 3-Carboxy-1-hydroxypropyl-ThPP. 2-Oxoglutarate + Thiamin diphosphate <=> 3-Carboxy-1-hydroxypropyl-ThPP + CO2 (R00621, EC 1.2.4.2). Catalysed by 2-oxoglutarate dehydrogenase E1 component: sucA (HYPMC_4525).
- 3-Carboxy-1-hydroxypropyl-ThPP + Enzyme N6-(lipoyl)lysine <=> [Dihydrolipoyllysine-residue succinyltransferase] S-succinyldihydrolipoyllysine + Thiamin diphosphate (R03316, EC 1.2.4.2). Catalysed by 2-oxoglutarate dehydrogenase E1 component: sucA.
- [Dihydrolipoyllysine-residue succinyltransferase] S-glutaryldihydrolipoyllysine => Enzyme N6-(dihydrolipoyl)lysine + Glutaryl-CoA. Glutaryl-CoA + Enzyme N6-(dihydrolipoyl)lysine <=> CoA + [Dihydrolipoyllysine-residue succinyltransferase] S-glutaryldihydrolipoyllysine (R02571, EC 2.3.1.61). Catalysed by 2-oxoglutarate dehydrogenase E2 component (dihydrolipoamide succinyltransferase): sucB (HYPMC_4524).
- [Dihydrolipoyllysine-residue succinyltransferase] S-succinyldihydrolipoyllysine => Succinyl-CoA + Enzyme N6-(dihydrolipoyl)lysine. Succinyl-CoA + Enzyme N6-(dihydrolipoyl)lysine <=> CoA + [Dihydrolipoyllysine-residue succinyltransferase] S-succinyldihydrolipoyllysine (R02570, EC 2.3.1.61). Catalysed by 2-oxoglutarate dehydrogenase E2 component (dihydrolipoamide succinyltransferase): sucB.

Modules complete in this genome
- Pyruvate oxidation, pyruvate => acetyl-CoA (M00307)
- Lipoic acid biosynthesis, plants and bacteria, octanoyl-ACP => dihydrolipoyl-E2/H (M00881)
